Lipoate biosynthesis in Proteus mirabilis HI4320

Genome GCF_000069965.1 (Gammaproteobacteria); 3 of 3 orthologous groups present.

- LipA, Lipoate synthase (COG0320; EC 2.8.1.8): PMI_RS02070 (WP_004246057.1, 321 aa)
  [[Fe-S] cluster scaffold protein carrying a second [4Fe-4S](2+) cluster] + N(6)-octanoyl-L-lysyl-[protein] + 2 oxidized [2Fe-2S]-[ferredoxin] + 2 S-adenosyl-L-methionine + 4 H(+) = [[Fe-S] cluster scaffold protein] + N(6)-[(R)-dihydrolipoyl]-L-lysyl-[protein] + 4 Fe(3+) + 2 hydrogen sulfide + 2 5'-deoxyadenosine + 2 L-methionine + 2 reduced [2Fe-2S]-[ferredoxin]
- LipB, Lipoate-protein ligase B (COG0321; EC 2.3.1.181): PMI_RS02075 (WP_004246056.1, 214 aa)
  octanoyl-[ACP] + L-lysyl-[protein] = N(6)-octanoyl-L-lysyl-[protein] + holo-[ACP] + H(+)
- LplA, Lipoate-protein ligase A (COG0095; EC 6.3.1.20): PMI_RS05110 (WP_012367838.1, 339 aa)
  L-lysyl-[lipoyl-carrier protein] + (R)-lipoate + ATP = N(6)-[(R)-lipoyl]-L-lysyl-[lipoyl-carrier protein] + AMP + diphosphate + H(+)
